Paraburkholderia_fungorum_MAG_01_testmultiplegenomes (TheMEMOLab/SalmonMicrobialGenomeAtlas_SMGA): Glyoxylate and dicarboxylate metabolism
Organism: Paraburkholderia fungorum
9 reactions and 13 genes.
The model file names no subsystems; reactions are grouped by the subsystem or pathway that their identifiers have in BiGG, VMH, KEGG or MetaCyc, so a group may be only a fragment of its pathway.

reaction | equation | compartment | EC | gene rule | PMID
R_rxn00006: hydrogen peroxide hydrogen peroxide oxidoreductase | 2 H2O + O2 => 2 Hydrogen peroxide | cytosol | 1.11.1.21, 1.11.1.6 | Paraburkholderia_fungorum_MAG_01__testmultiplegenomes.RAST.CDS.2011 | -
R_rxn00328: 4 hydroxy 2 oxoglutarate glyoxylate lyase pyruvate forming | 4 Hydroxy 2 oxoglutarate <=> Pyruvate + Glyoxylate | cytosol | 4.1.3.16, 4.1.3.42 | Paraburkholderia_fungorum_MAG_01__testmultiplegenomes.RAST.CDS.2071 and Paraburkholderia_fungorum_MAG_01__testmultiplegenomes.RAST.CDS.2071 | -
R_rxn00324: glycolate NADP plus oxidoreductase | H+ + NADPH + Glyoxylate => NADP+ + Glycolate | cytosol | 1.1.1.26, 1.1.1.79 | Paraburkholderia_fungorum_MAG_01__testmultiplegenomes.RAST.CDS.508 or Paraburkholderia_fungorum_MAG_01__testmultiplegenomes.RAST.CDS.508 | -
R_rxn00333: Glycolate oxygen 2 oxidoreductase | O2 + Glycolate => Hydrogen peroxide + Glyoxylate | cytosol | 1.1.3.15 | Paraburkholderia_fungorum_MAG_01__testmultiplegenomes.RAST.CDS.2001 | -
R_rxn00512: Glycolate NAD plus oxidoreductase | H+ + NADH + Glyoxylate => NAD+ + Glycolate | cytosol | 1.1.1.26, 1.1.1.29, 1.1.99.14 | Paraburkholderia_fungorum_MAG_01__testmultiplegenomes.RAST.CDS.508 | -
R_rxn00691: 10 Formyltetrahydrofolate amidohydrolase | H2O + 10-Formyltetrahydrofolate => H+ + Formate + 5,6,7,8-Tetrahydrofolate | cytosol | 3.5.1.10 | Paraburkholderia_fungorum_MAG_01__testmultiplegenomes.RAST.CDS.2307 | -
R_rxn00371: Formate NAD plus oxidoreductase | NAD+ + Formate => CO2 + NADH | cytosol | 1.17.1.9, 1.2.1.2 | Paraburkholderia_fungorum_MAG_01__testmultiplegenomes.RAST.CDS.1193 or Paraburkholderia_fungorum_MAG_01__testmultiplegenomes.RAST.CDS.1192 or Paraburkholderia_fungorum_MAG_01__testmultiplegenomes.RAST.CDS.1190 or Paraburkholderia_fungorum_MAG_01__testmultiplegenomes.RAST.CDS.1191 | -
R_rxn00980: 2 Phosphoglycolate phosphohydrolase | H2O + 2-Phosphoglycolate => Phosphate + Glycolate | cytosol | 3.1.3.18 | Paraburkholderia_fungorum_MAG_01__testmultiplegenomes.RAST.CDS.1764 or Paraburkholderia_fungorum_MAG_01__testmultiplegenomes.RAST.CDS.1196 or Paraburkholderia_fungorum_MAG_01__testmultiplegenomes.RAST.CDS.1196 or Paraburkholderia_fungorum_MAG_01__testmultiplegenomes.RAST.CDS.499 | -
R_rxn12822: L glutamate ferredoxin oxidoreductase transaminating | 2 H+ + 2-Oxoglutarate + L-Glutamine + 2 Reduced ferredoxin => 2 L-Glutamate + 2 Oxidized ferredoxin | cytosol | 1.4.7.1 | Paraburkholderia_fungorum_MAG_01__testmultiplegenomes.RAST.CDS.1061 | -

Genes: Paraburkholderia_fungorum_MAG_01__testmultiplegenomes.RAST.CDS.2011, Paraburkholderia_fungorum_MAG_01__testmultiplegenomes.RAST.CDS.508, Paraburkholderia_fungorum_MAG_01__testmultiplegenomes.RAST.CDS.2071, Paraburkholderia_fungorum_MAG_01__testmultiplegenomes.RAST.CDS.2001, Paraburkholderia_fungorum_MAG_01__testmultiplegenomes.RAST.CDS.1193, Paraburkholderia_fungorum_MAG_01__testmultiplegenomes.RAST.CDS.1192, Paraburkholderia_fungorum_MAG_01__testmultiplegenomes.RAST.CDS.1190, Paraburkholderia_fungorum_MAG_01__testmultiplegenomes.RAST.CDS.1191, Paraburkholderia_fungorum_MAG_01__testmultiplegenomes.RAST.CDS.2307, Paraburkholderia_fungorum_MAG_01__testmultiplegenomes.RAST.CDS.1764, Paraburkholderia_fungorum_MAG_01__testmultiplegenomes.RAST.CDS.1196, Paraburkholderia_fungorum_MAG_01__testmultiplegenomes.RAST.CDS.499, Paraburkholderia_fungorum_MAG_01__testmultiplegenomes.RAST.CDS.1061